# Glycolysis / Gluconeogenesis - Fragilariopsis cylindrus
KEGG pathway fcy00010
Organism: Fragilariopsis cylindrus (Eukaryotes > Protists > Stramenopiles > Diatoms)
Derived from the reference map by orthology, which does not show that the pathway is active here.
Class: Metabolism > Carbohydrate metabolism

Glycolysis is the process of converting glucose into pyruvate and generating small amounts of ATP (energy) and NADH (reducing power). It is a central pathway that produces important precursor metabolites: six-carbon compounds of glucose-6P and fructose-6P and three-carbon compounds of glycerone-P, glyceraldehyde-3P, glycerate-3P, phosphoenolpyruvate, and pyruvate. Acetyl-CoA, another important precursor metabolite, is produced by oxidative decarboxylation of pyruvate. When the enzyme genes of this pathway are examined in completely sequenced genomes, the reaction steps of three-carbon compounds from glycerone-P to pyruvate form a conserved core module, which is found in almost all organisms and which sometimes contains operon structures in bacterial genomes. Gluconeogenesis is a synthesis pathway of glucose from noncarbohydrate precursors. It is essentially a reversal of glycolysis with minor variations of alternative paths.

## Glycolysis (Embden-Meyerhof pathway), glucose => pyruvate (module M00001, complete in this genome)
1) alpha-D-Glucose => alpha-D-Glucose 6-phosphate. ATP + alpha-D-Glucose <=> ADP + alpha-D-Glucose 6-phosphate (R01786, EC 2.7.1.2). Catalysed by glucokinase: GLK2 (FRACYDRAFT_216851).
2) alpha-D-Glucose 6-phosphate <=> D-Fructose 6-phosphate (R13199, EC 5.3.1.9). Catalysed by glucose-6-phosphate isomerase: G6PI2 (FRACYDRAFT_235074), G6PI1 (FRACYDRAFT_240160), G6PI3 (FRACYDRAFT_291634).
3) D-Fructose 6-phosphate => D-Fructose 1,6-bisphosphate. ATP + D-Fructose 6-phosphate <=> ADP + D-Fructose 1,6-bisphosphate (R00756, EC 2.7.1.11). Catalysed by 6-phosphofructokinase 1: ATP-PFK1 (FRACYDRAFT_273844).
4) D-Fructose 1,6-bisphosphate <=> Glycerone phosphate + D-Glyceraldehyde 3-phosphate (R01068, EC 4.1.2.13). Catalysed by fructose-bisphosphate aldolase, class I: FRACYDRAFT_179823, FRACYDRAFT_182808, FRACYDRAFT_191311; fructose-bisphosphate aldolase, class II: FRACYDRAFT_258994, FRACYDRAFT_269285, FRACYDRAFT_206976.
5) Glycerone phosphate <=> D-Glyceraldehyde 3-phosphate. D-Glyceraldehyde 3-phosphate <=> Glycerone phosphate (R01015, EC 5.3.1.1). Catalysed by triosephosphate isomerase (TIM): FRACYDRAFT_274452, FRACYDRAFT_240596.
6) D-Glyceraldehyde 3-phosphate <=> 3-Phospho-D-glyceroyl phosphate. D-Glyceraldehyde 3-phosphate + Orthophosphate + NAD+ <=> 3-Phospho-D-glyceroyl phosphate + NADH + H+ (R01061, EC 1.2.1.12). Catalysed by glyceraldehyde 3-phosphate dehydrogenase (phosphorylating): GAPDH2B (FRACYDRAFT_270428), TIM_GAPDH1 (FRACYDRAFT_275634), GAPDH1 (FRACYDRAFT_275635), GAPDH4 (FRACYDRAFT_269867), GAPDH2A (FRACYDRAFT_173478), GAPC1 (FRACYDRAFT_222778).
7) 3-Phospho-D-glyceroyl phosphate <=> 3-Phospho-D-glycerate. ATP + 3-Phospho-D-glycerate <=> ADP + 3-Phospho-D-glyceroyl phosphate (R01512, EC 2.7.2.3). Catalysed by phosphoglycerate kinase: PGK2B (FRACYDRAFT_208673), PGK2A (FRACYDRAFT_209933), PKG3 (FRACYDRAFT_209502), PGK1 (FRACYDRAFT_210020).
8) 3-Phospho-D-glycerate <=> 2-Phospho-D-glycerate. 2-Phospho-D-glycerate <=> 3-Phospho-D-glycerate (R01518, EC 5.4.2.11). Catalysed by 2,3-bisphosphoglycerate-dependent phosphoglycerate mutase: PGAM1 (FRACYDRAFT_211179), FRACYDRAFT_247569, FRACYDRAFT_238967, PGAM10 (FRACYDRAFT_250143), PGAM4 (FRACYDRAFT_239120), FRACYDRAFT_252624.
9) 2-Phospho-D-glycerate <=> Phosphoenolpyruvate. 2-Phospho-D-glycerate <=> Phosphoenolpyruvate + H2O (R00658, EC 4.2.1.11). Catalysed by enolase 1/2/3: ENO3 (FRACYDRAFT_184892), ENO2 (FRACYDRAFT_261136), ENO1 (FRACYDRAFT_168155).
10) Phosphoenolpyruvate => Pyruvate. ATP + Pyruvate <=> ADP + Phosphoenolpyruvate (R00200, EC 2.7.1.40). Catalysed by pyruvate kinase: PK4 (FRACYDRAFT_206063), PK7 (FRACYDRAFT_242838), PK2 (FRACYDRAFT_224993), PK1 (FRACYDRAFT_260072), PK5 (FRACYDRAFT_274784).

## Pyruvate oxidation, pyruvate => acetyl-CoA (module M00307, complete in this genome)
1) Pyruvate + Thiamin diphosphate => 2-(alpha-Hydroxyethyl)thiamine diphosphate. Pyruvate + Thiamin diphosphate <=> 2-(alpha-Hydroxyethyl)thiamine diphosphate + CO2 (R00014, EC 1.2.4.1). Catalysed by pyruvate dehydrogenase E1 component subunit alpha: PDHE1-A (FRACYDRAFT_187383); pyruvate dehydrogenase E1 component subunit beta: FRACYDRAFT_225175.
2) 2-(alpha-Hydroxyethyl)thiamine diphosphate + Enzyme N6-(lipoyl)lysine <=> [Dihydrolipoyllysine-residue acetyltransferase] S-acetyldihydrolipoyllysine + Thiamin diphosphate (R03270, EC 1.2.4.1). Catalysed by pyruvate dehydrogenase E1 component subunit alpha: PDHE1-A; pyruvate dehydrogenase E1 component subunit beta: FRACYDRAFT_225175.
3) [Dihydrolipoyllysine-residue acetyltransferase] S-acetyldihydrolipoyllysine <=> Acetyl-CoA + Enzyme N6-(dihydrolipoyl)lysine. Acetyl-CoA + Enzyme N6-(dihydrolipoyl)lysine <=> CoA + [Dihydrolipoyllysine-residue acetyltransferase] S-acetyldihydrolipoyllysine (R02569, EC 2.3.1.12). Catalysed by pyruvate dehydrogenase E2 component (dihydrolipoyllysine-residue acetyltransferase): FRACYDRAFT_267255, FRACYDRAFT_180836, FRACYDRAFT_166615, FRACYDRAFT_170993.
Alternative to steps 1-3: Pyruvate => Acetyl-CoA. Pyruvate + CoA + NAD+ <=> Acetyl-CoA + CO2 + NADH + H+ (R00209, EC 1.2.1.104). Catalysed by pyruvate dehydrogenase E1 component subunit alpha: PDHE1-A; pyruvate dehydrogenase E1 component subunit beta: FRACYDRAFT_225175; dihydrolipoyl dehydrogenase: DLDH (FRACYDRAFT_271375), FRACYDRAFT_186500; pyruvate dehydrogenase E2 component (dihydrolipoyllysine-residue acetyltransferase): FRACYDRAFT_267255, FRACYDRAFT_180836, FRACYDRAFT_166615, FRACYDRAFT_170993.
4) Enzyme N6-(dihydrolipoyl)lysine <=> Enzyme N6-(lipoyl)lysine. Enzyme N6-(dihydrolipoyl)lysine + NAD+ <=> Enzyme N6-(lipoyl)lysine + NADH + H+ (R07618, EC 1.8.1.4). Catalysed by dihydrolipoyl dehydrogenase: DLDH, FRACYDRAFT_186500.

## Further reactions
D-Fructose 1,6-bisphosphate => D-Fructose 6-phosphate. D-Fructose 1,6-bisphosphate + H2O <=> D-Fructose 6-phosphate + Orthophosphate (R00762, EC 3.1.3.11). Catalysed by fructose-1,6-bisphosphatase I: FBP6 (FRACYDRAFT_291638), FBP4 (FRACYDRAFT_264445), FBP3 (FRACYDRAFT_170890), FBP5 (FRACYDRAFT_236085), FBP2 (FRACYDRAFT_261561), FBP1 (FRACYDRAFT_241883), FBP7_1 (FRACYDRAFT_275433).
alpha-D-Glucose <=> beta-D-Glucose (R01602, EC 5.1.3.3). Catalysed by aldose 1-epimerase: FRACYDRAFT_140665.
beta-D-Glucose => beta-D-Glucose 6-phosphate. ATP + beta-D-Glucose <=> ADP + beta-D-Glucose 6-phosphate (R01600, EC 2.7.1.2). Catalysed by glucokinase: GLK2.
alpha-D-Glucose 6-phosphate <=> beta-D-Glucose 6-phosphate (R02739, EC 5.1.3.15, 5.3.1.9). Catalysed by glucose-6-phosphate 1-epimerase: FRACYDRAFT_267353, FRACYDRAFT_209219; glucose-6-phosphate isomerase: G6PI2, G6PI1, G6PI3.
alpha-D-Glucose 6-phosphate <=> beta-D-Fructose 6-phosphate (R02740, EC 5.3.1.9). Catalysed by glucose-6-phosphate isomerase: G6PI2, G6PI1, G6PI3.
D-Fructose 6-phosphate <=> D-Fructose 1,6-bisphosphate. Diphosphate + D-Fructose 6-phosphate <=> Orthophosphate + D-Fructose 1,6-bisphosphate (R00764, EC 2.7.1.90). Catalysed by diphosphate-dependent phosphofructokinase: PPi-PFK1 (FRACYDRAFT_263182).
Pyruvate <=> Phosphoenolpyruvate. ATP + Pyruvate + Orthophosphate <=> AMP + Phosphoenolpyruvate + Diphosphate (R00206, EC 2.7.9.1). Catalysed by pyruvate, orthophosphate dikinase: PPDK1 (FRACYDRAFT_225939).
Acetate => Acetyl-CoA. ATP + Acetate + CoA <=> AMP + Diphosphate + Acetyl-CoA (R00235, EC 6.2.1.1). Catalysed by acetyl-CoA synthetase: ACS (FRACYDRAFT_239808), FRACYDRAFT_254980, FRACYDRAFT_224808.
Acetaldehyde <=> Acetate. Acetaldehyde + NAD+ + H2O <=> Acetate + NADH + H+ (R00710, EC 1.2.1.3). Catalysed by aldehyde dehydrogenase (NAD+): TMABA-DH (FRACYDRAFT_208181).
Ethanol <=> Acetaldehyde. Ethanol + NAD+ <=> Acetaldehyde + NADH + H+ (R00754, EC 1.1.1.1). Catalysed by S-(hydroxymethyl)glutathione dehydrogenase / alcohol dehydrogenase: ADH2 (FRACYDRAFT_277191).
D-Glucose 1-phosphate <=> alpha-D-Glucose 6-phosphate (R00959, EC 5.4.2.2). Catalysed by phosphoglucomutase: PGM2 (FRACYDRAFT_263231).

## Compounds on the reference map, across all species
Pyruvate; Acetyl-CoA; D-Glucose; Acetate; Oxaloacetate; Thiamin diphosphate; Phosphoenolpyruvate; Acetaldehyde; D-Fructose 6-phosphate; D-Glucose 1-phosphate; Glycerone phosphate; D-Glyceraldehyde 3-phosphate; (S)-Lactate; 3-Phospho-D-glycerate; beta-D-Glucose; 3-Phospho-D-glyceroyl phosphate; alpha-D-Glucose; D-Fructose 1,6-bisphosphate; Ethanol; 2-Phospho-D-glycerate; alpha-D-Glucose 6-phosphate; 2,3-Bisphospho-D-glycerate; beta-D-Glucose 6-phosphate; Salicin; 2-(alpha-Hydroxyethyl)thiamine diphosphate; Arbutin; Arbutin 6-phosphate; Salicin 6-phosphate; Enzyme N6-(lipoyl)lysine; Enzyme N6-(dihydrolipoyl)lysine; [Dihydrolipoyllysine-residue acetyltransferase] S-acetyldihydrolipoyllysine

## Modules complete in this genome
Glycolysis, core module involving three-carbon compounds (M00002)
Glycolysis (Embden-Meyerhof pathway), glucose => pyruvate (M00001)
Pyruvate oxidation, pyruvate => acetyl-CoA (M00307)

## Related pathways
Citrate cycle (TCA cycle); Pentose phosphate pathway; Starch and sucrose metabolism; Pyruvate metabolism; Propanoate metabolism; Carbon fixation by Calvin cycle
